Target: Pde7b
Organism: Mus musculus (translated from human by orthology)
Identifier: Q9QXQ1
Protein name: 3',5'-cyclic-AMP phosphodiesterase 7B

Regulation collected from pathway and interaction resources:
Ar (Androgen receptor) regulates transcription of Pde7b [HTRIdb; PMID 20610535]
Foxp3 (Forkhead box protein P3) regulates transcription of Pde7b [HTRIdb; PMID 20554955]
Gata3 (Trans-acting T-cell-specific transcription factor GATA-3) induces transcription of Pde7b [DoRothEA-A, HTRI, HTRIdb, PAZAR, DoRothEA confidence A; PMID 19559773]